Pathway: Circadian rhythm - fly - Etheostoma cragini (Arkansas darter)
KEGG pathway ecra04711
Organism: Etheostoma cragini (Arkansas darter) (Eukaryotes > Animals > Fishes > other Teleostei)
Genes are placed on KEGG's reference pathway by orthology. The organism may not use every step.
Class: Organismal Systems > Environmental adaptation

Interactions and regulation (reference wiring, genes placed by orthology):
  csnk1e/117957473 [CSNK1E] phosphorylates per2/117941823 [PER2].
  per2/117941823 [PER2] activates the complex of csnk1e/117957473 [CSNK1E] + per2/117941823 [PER2].
  The complex of csnk1e/117957473 [CSNK1E] + per2/117941823 [PER2] changes state to the complex of csnk1e/117957473 [CSNK1E] + per2/117941823 [PER2].
  The complex of csnk1e/117957473 [CSNK1E] + per2/117941823 [PER2] changes state to the complex of csnk1e/117957473 [CSNK1E] + per2/117941823 [PER2].
  The complex of csnk1e/117957473 [CSNK1E] + per2/117941823 [PER2] inhibits the complex of bmal1a/117938631 [ARNTL] + clockb/clocka.
  The complex of bmal1a/117938631 [ARNTL] + clockb/clocka induces expression of per2/117941823 [PER2] and dbpb/dbpa/hlfa.
  dbpb/dbpa/hlfa induces expression of clockb/clocka and bmal1a/117938631 [ARNTL].
  The complex of lsm12b + atxn2l/atxn2 indirectly activates per2/117941823 [PER2].

Genes:
  clockb (117936516): clock circadian regulator b isoform X1 [K02223; EC 2.3.1.48]
  clocka (117950152): circadian locomoter output cycles protein kaput [K02223; EC 2.3.1.48]
  117938631: aryl hydrocarbon receptor nuclear translocator-like protein 1 isoform X1 [K02296]
  bmal1a (117948622): aryl hydrocarbon receptor nuclear translocator-like 1a [K02296]
  117941823: period circadian protein 2 [K02633]
  per2 (117954226): period circadian protein 2 [K02633]
  gsk3ba (117952380): glycogen synthase kinase-3 beta isoform X1 [K03083; EC 2.7.11.26]
  csnk1e (117936484): casein kinase I [K08960; EC 2.7.11.1]
  117957473: casein kinase I [K08960; EC 2.7.11.1]
  dbpb (117946259): D site albumin promoter binding protein b [K09057]
  dbpa (117957320): D site albumin promoter binding protein a isoform X1 [K09057]
  hlfa (117957822): HLF transcription factor, PAR bZIP family member a [K09057]
  atxn2l (117937276): ataxin-2 [K23625]
  atxn2 (117945552): ataxin-2 [K23625]
  lsm12b (117937456): protein LSM12 [K23643]
